protein N-glycosylation initial phase (eukaryotic)

Organism: Quercus suber
Source: CorkoakCyc enzyme list, placed on PMN pathways by enzyme name (computationally predicted pathway/genome database)

Identifier: MANNOSYL-CHITO-DOLICHOL-BIOSYNTHESIS
Synonyms: mannosyl-chito-dolichol biosynthesis; eukaryotic N-linked glycosylation initial steps; dolichyl-diphosphooligosaccharide biosynthesis and attachment
Pathway class: Oligosaccharide Biosynthesis; Protein Glycosylation
Linked pathways: Glc3Man9(GlcNAc)2-[protein] -> protein N-glycosylation (yeast) processing in the ER; UDP-α-D-glucose -> UDP-α-D-glucose biosynthesis I; GDP-α-D-mannose -> GDP-mannose biosynthesis; a dolichyl phosphate -> dolichol and dolichyl phosphate biosynthesis
Evidence in the reference record: experimental
References: PMID 11278778, 10336995, 9878760, 16100113, 15615718, 8472892, 3896128

Summary (from the reference record of this pathway):
General Information: Eukaryotes synthesize asparagine-linked glycans using the lipid-linked precursor, dolichyl-diphosphooligosaccharide. Animals, plants, most fungi, Dictyostelium discoideum (slime mold), and Euglena gracilis use this tetradecasaccharide (14-sugar) precursor, although other protists glycosylate the precursor differently [PMID 15665075, 6088086]. The pathway for N-glycosylation is highly conserved. There is sequence similarity between some of the eukaryotic glycosyltransferases and bacterial transferases involved in murein and lipopolysaccharide biosynthesis. In addition, an N-linked protein glycosylation pathway similar to eukaryotes is found in the archaea (reviewed in [PMID 9878760]). The biosynthetic pathway for this lipid-linked precursor begins with the phosphorylation of dolichol, followed by stepwise addition of sugar residues to form the product dolichyl-diphosphooligosaccharide. This pathway is of particular interest in humans, because defects in the glycosyltransferases involved lead to congenital disorders of glycosylation. The genetic analysis of this pathway in a model organism, the budding yeast Saccharomyces cerevisiae, has helped to elucidate the molecular basis of these disorders (reviewed in [PMID 11306275]). Note that in plants, little information is known concerning the biosynthesis of dolichols [PMID 15336563]. Dolichyl phosphate is the essential carrier lipid for glycosyl residues. Each of the glycosyl residues is added by a specific glycosyltransferase, although not all have been defined [PMID 10517826]. Reactions in this pathway without defined or putative enzymes are indicated as hypothetical. The substrate specificity of these enzymes results in a highly ordered assembly of glycosyl residues [PMID 10336995]. Very little information regarding this pathway is available for the species Arabidopsis thaliana.

Reaction steps:
1. a dolichyl phosphate + UDP-N-acetyl-α-D-glucosamine => N-acetyl-α-D-glucosaminyl-diphosphodolichol + UMP (EC 2.7.8.15; 2.7.8.15-RXN)
   no enzyme is linked to this step in the database
2. N-acetyl-α-D-glucosaminyl-diphosphodolichol + UDP-N-acetyl-α-D-glucosamine => N-acetyl-β-D-glucosaminyl-(1→4)-N-acetyl-α-D-glucosaminyl-diphosphodolichol + H+ + UDP (EC 2.4.1.141; 2.4.1.141-RXN)
   enzyme: N-acetylglucosaminyldiphosphodolichol N-acetylglucosaminyltransferase, encoded by LOC112010388
3. N-acetyl-β-D-glucosaminyl-(1→4)-N-acetyl-α-D-glucosaminyl-diphosphodolichol + GDP-α-D-mannose => β-D-Man-(1→4)-β-D-GlcNAc-(1→4)-α-D-GlcNAc-diphosphodolichol + H+ + GDP (EC 2.4.1.142; 2.4.1.142-RXN)
   enzyme: chitobiosyldiphosphodolichol beta-mannosyltransferase, encoded by LOC112021241, LOC112024707, LOC112014619
4. β-D-Man-(1→4)-β-D-GlcNAc-(1→4)-α-D-GlcNAc-diphosphodolichol + GDP-α-D-mannose => α-D-Man-(1→3)-β-D-Man-(1→4)-β-D-GlcNAc-(1→4)-α-D-GlcNAc-diphosphodolichol + H+ + GDP (EC 2.4.1.132; RXN-5462)
   enzyme: GDP-Man:Man1GlcNAc2-PP-dolichol alpha-1,3-mannosyltransferase, encoded by LOC111995463, LOC112000262, LOC112040101
5. α-D-Man-(1→3)-β-D-Man-(1→4)-β-D-GlcNAc-(1→4)-α-D-GlcNAc-diphosphodolichol + GDP-α-D-mannose => α-D-Man-(1→3)-[α-D-Man-(1→6)]-α-D-Man-(1→4)-β-D-GlcNAc-(1→4)-α-D-GlcNAc-diphosphodolichol + H+ + GDP (EC 2.4.1.257; RXN-5463)
   enzyme: GDP-Man:Man2GlcNAc2-PP-dolichol alpha-1,6-mannosyltransferase, encoded by LOC111995463, LOC112000262, LOC112040101
6. α-D-Man-(1→3)-[α-D-Man-(1→6)]-α-D-Man-(1→4)-β-D-GlcNAc-(1→4)-α-D-GlcNAc-diphosphodolichol + 2 GDP-α-D-mannose => α-D-Man-(1→2)-α-D-Man-(1→2)-α-D-Man-(1→3)-[α-D-Man-(1→6)]-β-D-Man-(1→4)-β-D-GlcNAc-(1→4)-α-D-GlcNAc-diphosphodolichol + 2 GDP + 2 H+ (EC 2.4.1.131; RXN-5464)
   enzyme: DP-Man:Man3GlcNAc2-PP-dolichol alpha-1,2-mannosyltransferase, encoded by LOC112022804, LOC112011290, LOC111987904
7. α-D-Man-(1→2)-α-D-Man-(1→2)-α-D-Man-(1→3)-[α-D-Man-(1→6)]-β-D-Man-(1→4)-β-D-GlcNAc-(1→4)-α-D-GlcNAc-diphosphodolichol [in] => α-D-Man-(1→2)-α-D-Man-(1→2)-α-D-Man-(1→3)-[α-D-Man-(1→6)]-β-D-Man-(1→4)-β-D-GlcNAc-(1→4)-α-D-GlcNAc-diphosphodolichol [out] (RXN-16592)
   no enzyme is linked to this step in the database
8. GDP-α-D-mannose + a dolichyl phosphate => a dolichyl β-D-mannosyl phosphate + GDP (EC 2.4.1.83; 2.4.1.83-RXN)
   no enzyme is linked to this step in the database
9. a dolichyl β-D-mannosyl phosphate [in] => a dolichyl β-D-mannosyl phosphate [out] (RXN-16594)
   no enzyme is linked to this step in the database
10. α-D-Man-(1→2)-α-D-Man-(1→2)-α-D-Man-(1→3)-[α-D-Man-(1→6)]-β-D-Man-(1→4)-β-D-GlcNAc-(1→4)-α-D-GlcNAc-diphosphodolichol + a dolichyl β-D-mannosyl phosphate => α-D-Man-(1→2)-α-D-Man-(1→2)-α-D-Man-(1→3)-[α-D-Man-(1→3)-α-D-Man-(1→6)]-β-D-Man-(1→4)-β-D-GlcNAc-(1→4)-α-D-GlcNAc-diphosphodolichol + a dolichyl phosphate + H+ (EC 2.4.1.258; RXN-5466)
   enzyme: dolichyl-P-Man:Man5GlcNAc2-PP-dolichol alpha-1,3-mannosyltransferase, encoded by LOC112019579, LOC111995541, LOC112033577, LOC112014979
   follows step 7
11. α-D-Man-(1→2)-α-D-Man-(1→2)-α-D-Man-(1→3)-[α-D-Man-(1→3)-α-D-Man-(1→6)]-β-D-Man-(1→4)-β-D-GlcNAc-(1→4)-α-D-GlcNAc-diphosphodolichol + a dolichyl β-D-mannosyl phosphate => α-D-Man-(1→2)-α-D-Man-(1→2)-α-D-Man-(1→3)-[α-D-Man-(1→2)-α-D-Man-(1→3)-α-D-Man-(1→6)]-β-D-Man-(1→4)-β-D-GlcNAc-(1→4)-α-D-GlcNAc-diphosphodolichol + a dolichyl phosphate + H+ (EC 2.4.1.259; RXN-5467)
   enzyme: (mannosyl)6-(N-acetylglucosaminyl)2-diphosphodolichol:dolichyl beta-D-mannosyl phosphate mannosyl transferase, encoded by LOC112028733, LOC112033794, LOC112037534, LOC112001946
12. α-D-Man-(1→2)-α-D-Man-(1→2)-α-D-Man-(1→3)-[α-D-Man-(1→2)-α-D-Man-(1→3)-α-D-Man-(1→6)]-β-D-Man-(1→4)-β-D-GlcNAc-(1→4)-α-D-GlcNAc-diphosphodolichol + a dolichyl β-D-mannosyl phosphate => α-D-Man-a-(1→2)-α-D-Man-(1→2)-α-D-Man-(1→3)-[α-D-Man-(1→2)-α-D-Man-(1→3)-[α-D-Man-(1→6)]-α-D-Man-(1→6)]-β-D-Man-(1→4)-β-D-GlcNAc-(1→4)-α-D-GlcNAc-diphosphodolichol + a dolichyl phosphate + H+ (EC 2.4.1.260; RXN-5468)
   enzyme: dolichyl-P-Man:Man7GlcNAc2-PP-dolichol alpha-1,6-mannosyltransferase, encoded by LOC111993315, LOC112011272, LOC112013381, LOC111987916, LOC112001704
13. α-D-Man-a-(1→2)-α-D-Man-(1→2)-α-D-Man-(1→3)-[α-D-Man-(1→2)-α-D-Man-(1→3)-[α-D-Man-(1→6)]-α-D-Man-(1→6)]-β-D-Man-(1→4)-β-D-GlcNAc-(1→4)-α-D-GlcNAc-diphosphodolichol + a dolichyl β-D-mannosyl phosphate => α-D-Man-(1→2)-α-D-Man-(1→2)-α-D-Man-(1→3)-[α-D-Man-(1→2)-α-D-Man-(1→3)-[α-D-Man-(1→2)-α-D-Man-(1→6)]-α-D-Man-(1→6)]-β-D-Man-(1→4)-β-D-GlcNAc-(1→4)-α-D-GlcNAc-diphosphodolichol + a dolichyl phosphate + H+ (EC 2.4.1.261; RXN-5469)
   enzyme: (mannosyl)8-(N-acetylglucosaminyl)2-diphosphodolichol:dolichyl beta-D-mannosyl phosphate mannosyl transferase, encoded by LOC112028733, LOC112033794, LOC112037534, LOC112001946
14. a dolichyl phosphate + UDP-α-D-glucose => a dolichyl β-D-glucosyl phosphate + UDP (EC 2.4.1.117; 2.4.1.117-RXN)
   enzyme: UDP-glucose:dolichyl-phosphate glucosyltransferase, encoded by LOC111989909, LOC111992835, LOC111986668
15. a dolichyl β-D-glucosyl phosphate [in] => a dolichyl β-D-glucosyl phosphate [out] (RXN-16593)
   no enzyme is linked to this step in the database
16. α-D-Man-(1→2)-α-D-Man-(1→2)-α-D-Man-(1→3)-[α-D-Man-(1→2)-α-D-Man-(1→3)-[α-D-Man-(1→2)-α-D-Man-(1→6)]-α-D-Man-(1→6)]-β-D-Man-(1→4)-β-D-GlcNAc-(1→4)-α-D-GlcNAc-diphosphodolichol + a dolichyl β-D-glucosyl phosphate => α-D-Glc-(1→3)-α-D-Man-(1→2)-α-D-Man-(1→2)-α-D-Man-(1→3)-[α-D-Man-(1→2)-α-D-Man-(1→3)-[α-D-Man-(1→2)-α-D-Man-(1→6)]-α-D-Man-(1→6)]-β-D-Man-(1→4)-β-D-GlcNAc-(1→4)-α-D-GlcNAc-diphosphodolichol + a dolichyl phosphate + H+ (EC 2.4.1.267; RXN-5470)
   enzyme: (mannosyl)9-(N-acetylglucosaminyl)2-diphosphodolichol glucosyltransferase, encoded by LOC112021847, LOC112023965, LOC111987084
   follows step 13
17. α-D-Glc-(1→3)-α-D-Man-(1→2)-α-D-Man-(1→2)-α-D-Man-(1→3)-[α-D-Man-(1→2)-α-D-Man-(1→3)-[α-D-Man-(1→2)-α-D-Man-(1→6)]-α-D-Man-(1→6)]-β-D-Man-(1→4)-β-D-GlcNAc-(1→4)-α-D-GlcNAc-diphosphodolichol + a dolichyl β-D-glucosyl phosphate => α-D-Glc-(1→3)-α-D-Glc-(1→3)-α-D-Man-(1→2)-α-D-Man-(1→2)-α-D-Man-(1→3)-[α-D-Man-(1→2)-α-D-Man-(1→3)-[α-D-Man-(1→2)-α-D-Man-(1→6)]-α-D-Man-(1→6)]-β-D-Man-(1→4)-β-D-GlcNAc-(1→4)-α-D-GlcNAc-diphosphodolichol + a dolichyl phosphate + H+ (EC 2.4.1.265; RXN-5471)
   no enzyme is linked to this step in the database
18. α-D-Glc-(1→3)-α-D-Glc-(1→3)-α-D-Man-(1→2)-α-D-Man-(1→2)-α-D-Man-(1→3)-[α-D-Man-(1→2)-α-D-Man-(1→3)-[α-D-Man-(1→2)-α-D-Man-(1→6)]-α-D-Man-(1→6)]-β-D-Man-(1→4)-β-D-GlcNAc-(1→4)-α-D-GlcNAc-diphosphodolichol + a dolichyl β-D-glucosyl phosphate => α-D-Glc-(1→2)-α-D-Glc-(1→3)-α-D-Glc-(1→3)-α-D-Man-(1→2)-α-D-Man-(1→2)-α-D-Man-(1→3)-[α-D-Man-(1→2)-α-D-Man-(1→3)-[α-D-Man-(1→2)-α-D-Man-(1→6)]-α-D-Man-(1→6)]-β-D-Man-(1→4)-β-D-GlcNAc-(1→4)-α-D-GlcNAc-diphosphodolichol + a dolichyl phosphate + H+ (EC 2.4.1.256; RXN-5472)
   enzyme: dolichyl-P-Glc:Glc2Man9GlcNAc2-PP-dolichol alpha-1,2-glucosyltransferase, encoded by LOC112003757, LOC112019671, LOC111985375, LOC111987350
19. α-D-Glc-(1→2)-α-D-Glc-(1→3)-α-D-Glc-(1→3)-α-D-Man-(1→2)-α-D-Man-(1→2)-α-D-Man-(1→3)-[α-D-Man-(1→2)-α-D-Man-(1→3)-[α-D-Man-(1→2)-α-D-Man-(1→6)]-α-D-Man-(1→6)]-β-D-Man-(1→4)-β-D-GlcNAc-(1→4)-α-D-GlcNAc-diphosphodolichol + a [protein]-L-asparagine => a dolichyl diphosphate + Glc3Man9(GlcNAc)2-[protein] [in] + H+ [in] (EC 2.4.99.18; 2.4.1.119-RXN)
   no enzyme is linked to this step in the database

Genes (33): LOC112010388, LOC112021241, LOC112024707, LOC112014619, LOC111995463, LOC112000262, LOC112040101, LOC112022804, LOC112011290, LOC111987904, LOC112019579, LOC111995541, LOC112033577, LOC112014979, LOC112028733, LOC112033794, LOC112037534, LOC112001946, LOC111993315, LOC112011272, LOC112013381, LOC111987916, LOC112001704, LOC111989909, LOC111992835, LOC111986668, LOC112021847, LOC112023965, LOC111987084, LOC112003757, LOC112019671, LOC111985375, LOC111987350
